Organism: Cajanus cajan

Inferred computationally, by protein orthology, from the curated rice pathway; names of forms and residue numbers follow that pathway's proteins.

Steps:

Reaction 1: syn-copalyl diphosphate->stemar-13-ene
Equation: syn-copalyl diphosphate → stemar-13-ene
Compartment: plastid stroma
Catalysed by: C.cajan_32016
Where:
  syn-copalyl diphosphate = 5alpha,9beta,10alpha-labda-8(20),13-dien-15-yl diphosphate

Participating genes (1): C.cajan_32016

Name of the pathway: Oryzalexin S biosynthesis
Plant Reactome R-CCA-1119521; GO: diterpene phytoalexin biosynthetic process (GO:0051502)

Part of: Secondary metabolism